Organism: Triticum dicoccoides
Source: MapMan bin assignment (PLAZA 5.0)

Genes assigned to this bin (4):
- LOC119286230 (cell division control protein 45 homolog)
- LOC119295578 (cell division control protein 45 homolog)
- TRIDC5AG023980
- TRIDC5BG025140

MapMan bin: Cell cycle organisation > DNA replication > initiation > auxiliary factor (CDC45)
Identifier: 13.2.2.1
Parent bin: Cell cycle organisation > DNA replication > initiation
